Pyrimidine metabolism - Sulfurimonas xiamenensis
KEGG pathway suln00240
Organism: Sulfurimonas xiamenensis (Prokaryotes > Bacteria > Campylobacterota > Sulfurimonas)
The steps and any description are KEGG's general ones. This genome's genes are matched to them by orthology.
Only part of this genome's gene assignments is listed here.
Class: Metabolism > Nucleotide metabolism

Pyrimidine ribonucleotide biosynthesis, UMP => UDP/UTP,CDP/CTP (module M00052, complete in this genome):
(1) UMP <=> UDP. ATP + UMP <=> ADP + UDP (R00158, EC 2.7.4.22). Catalysed by uridylate kinase: FJR47_03280.
(2) UDP <=> UTP. ATP + UDP <=> ADP + UTP (R00156, EC 2.7.4.6). Catalysed by nucleoside-diphosphate kinase: FJR47_08110.
(3) UTP => CTP. ATP + UTP + Ammonia <=> ADP + Orthophosphate + CTP (R00571, EC 6.3.4.2). Catalysed by CTP synthase: FJR47_09535. Alternatively: ATP + UTP + L-Glutamine + H2O <=> ADP + Orthophosphate + CTP + L-Glutamate (R00573, EC 6.3.4.2). Catalysed by CTP synthase: FJR47_09535.
(4) CTP <=> CDP. ATP + CDP <=> ADP + CTP (R00570, EC 2.7.4.6). Catalysed by nucleoside-diphosphate kinase: FJR47_08110.

Deoxyribonucleotide biosynthesis, ADP/GDP/CDP/UDP => dATP/dGTP/dCTP/dUTP (module M00053, complete in this genome):
(1) ADP => dADP. dADP + Thioredoxin disulfide + H2O <=> Thioredoxin + ADP (R02017, EC 1.17.4.1). Catalysed by ribonucleoside-diphosphate reductase alpha chain: FJR47_09650; ribonucleoside-diphosphate reductase beta chain: FJR47_00055.
(2) dADP => dATP. ATP + dADP <=> ADP + dATP (R01137, EC 2.7.4.6). Catalysed by nucleoside-diphosphate kinase: FJR47_08110.
(3) New starting compound: GDP => dGDP. dGDP + Thioredoxin disulfide + H2O <=> GDP + Thioredoxin (R02019, EC 1.17.4.1). Catalysed by ribonucleoside-diphosphate reductase alpha chain: FJR47_09650; ribonucleoside-diphosphate reductase beta chain: FJR47_00055.
(4) dGDP => dGTP. ATP + dGDP <=> ADP + dGTP (R01857, EC 2.7.4.6). Catalysed by nucleoside-diphosphate kinase: FJR47_08110.
(5) New starting compound: CDP => dCDP. dCDP + Thioredoxin disulfide + H2O <=> Thioredoxin + CDP (R02024, EC 1.17.4.1). Catalysed by ribonucleoside-diphosphate reductase alpha chain: FJR47_09650; ribonucleoside-diphosphate reductase beta chain: FJR47_00055.
(6) dCDP <=> dCTP. ATP + dCDP <=> ADP + dCTP (R02326, EC 2.7.4.6). Catalysed by nucleoside-diphosphate kinase: FJR47_08110.
(7) New starting compound: UDP => dUDP. dUDP + Thioredoxin disulfide + H2O <=> Thioredoxin + UDP (R02018, EC 1.17.4.1). Catalysed by ribonucleoside-diphosphate reductase alpha chain: FJR47_09650; ribonucleoside-diphosphate reductase beta chain: FJR47_00055.
(8) dUDP <=> dUTP. ATP + dUDP <=> ADP + dUTP (R02331, EC 2.7.4.6). Catalysed by nucleoside-diphosphate kinase: FJR47_08110.

De novo pyrimidine biosynthesis, glutamine (+ PRPP) => UMP (module M00051, partly present):
(1) L-Glutamine => Carbamoyl phosphate. 2 ATP + L-Glutamine + HCO3- + H2O <=> 2 ADP + Orthophosphate + L-Glutamate + Carbamoyl phosphate (R00575, EC 6.3.5.5). Catalysed by carbamoyl-phosphate synthase large subunit: carB (FJR47_06840); carbamoyl-phosphate synthase small subunit: carA (FJR47_08975).
(2) Carbamoyl phosphate => N-Carbamoyl-L-aspartate. Carbamoyl phosphate + L-Aspartate <=> Orthophosphate + N-Carbamoyl-L-aspartate (R01397, EC 2.1.3.2). Catalysed by aspartate carbamoyltransferase catalytic subunit: FJR47_01950.
(3) N-Carbamoyl-L-aspartate <=> (S)-Dihydroorotate. (S)-Dihydroorotate + H2O <=> N-Carbamoyl-L-aspartate (R01993, EC 3.5.2.3). Catalysed by dihydroorotase: pyrC (FJR47_02840), FJR47_04095.
(4) (S)-Dihydroorotate <=> Orotate. (S)-Dihydroorotate + Quinone <=> Orotate + Hydroquinone (R01868, EC 1.3.5.2). Catalysed by dihydroorotate dehydrogenase: FJR47_04405.
(5) Orotate + 5-Phospho-alpha-D-ribose 1-diphosphate <=> Orotidine 5'-phosphate. Orotidine 5'-phosphate + Diphosphate <=> Orotate + 5-Phospho-alpha-D-ribose 1-diphosphate (R01870, EC 2.4.2.10). Catalysed by orotate phosphoribosyltransferase: FJR47_09480.
(6) Orotidine 5'-phosphate => UMP. Orotidine 5'-phosphate <=> UMP + CO2 (R00965, EC 4.1.1.23). Catalysed by orotidine-5'-phosphate decarboxylase: pyrF (FJR47_06755).

Pyrimidine deoxyribonucleotide biosynthesis, UDP => dTTP (module M00938, partly present):
(1) UDP => dUDP. Reaction R02018 (FJR47_09650, FJR47_00055), as in step 7 of module M00053.
(2) dUDP <=> dUTP. Reaction R02331 (FJR47_08110), as in step 8 of module M00053.
(3) dUTP => dUMP. Reaction R02100.
(4) dUMP => dTMP. 5,10-Methylenetetrahydrofolate + dUMP + NADPH + H+ <=> Tetrahydrofolate + dTMP + NADP+ (R06613, EC 2.1.1.148). Catalysed by thymidylate synthase (FAD): FJR47_00070.
(5) dTMP => dTDP. ATP + dTMP <=> ADP + dTDP (R02094, EC 2.7.4.9). Catalysed by dTMP kinase: FJR47_04830.
(6) dTDP <=> dTTP. ATP + dTDP <=> ADP + dTTP (R02093, EC 2.7.4.6). Catalysed by nucleoside-diphosphate kinase: FJR47_08110.

Further reactions:
- 3-Ureidopropionate => beta-Alanine. 3-Ureidopropionate + H2O <=> beta-Alanine + CO2 + Ammonia (R00905, EC 3.5.1.6). Catalysed by beta-ureidopropionase: FJR47_03505.
- (R)-3-Ureidoisobutyrate => (R)-3-Amino-2-methylpropanoate. (R)-3-Ureidoisobutyrate + H2O <=> (R)-3-Amino-2-methylpropanoate + CO2 + Ammonia (R04666, EC 3.5.1.6). Catalysed by beta-ureidopropionase: FJR47_03505.
- Uracil => UMP. UMP + Diphosphate <=> Uracil + 5-Phospho-alpha-D-ribose 1-diphosphate (R00966, EC 2.4.2.9). Catalysed by uracil phosphoribosyltransferase: upp (FJR47_00700).
- UMP => Uridine. UMP + H2O <=> Uridine + Orthophosphate (R00963, EC 3.1.3.5). Catalysed by 5'/3'-nucleotidase: surE (FJR47_07135).
- Uridine <=> Uracil. Uridine + Orthophosphate <=> Uracil + alpha-D-Ribose 1-phosphate (R01876, EC 2.4.2.2). Catalysed by purine/pyrimidine-nucleoside phosphorylase: FJR47_09670.
- dUMP => dUDP. ATP + dUMP <=> ADP + dUDP (R02098, EC 2.7.4.9). Catalysed by dTMP kinase: FJR47_04830.
- dUMP => Deoxyuridine. dUMP + H2O <=> Deoxyuridine + Orthophosphate (R02102, EC 3.1.3.5). Catalysed by 5'/3'-nucleotidase: surE.
- dTMP => Thymidine. dTMP + H2O <=> Thymidine + Orthophosphate (R01569, EC 3.1.3.5). Catalysed by 5'/3'-nucleotidase: surE.
- Thymidine <=> Thymine + 2-Deoxy-D-ribose 1-phosphate. Thymidine + Orthophosphate <=> Thymine + 2-Deoxy-D-ribose 1-phosphate (R01570, EC 2.4.2.2). Catalysed by purine/pyrimidine-nucleoside phosphorylase: FJR47_09670.
- UTP => dUTP. UTP + Formate <=> dUTP + CO2 + H2O (R11635, EC 1.1.98.6). Catalysed by ribonucleoside-triphosphate reductase (formate): FJR47_05695.
- Cytosine <=> Cytidine. Cytidine + Orthophosphate <=> Cytosine + alpha-D-Ribose 1-phosphate (R02296, EC 2.4.2.2). Catalysed by purine/pyrimidine-nucleoside phosphorylase: FJR47_09670.
- CMP => Cytidine. CMP + H2O <=> Cytidine + Orthophosphate (R00511, EC 3.1.3.5). Catalysed by 5'/3'-nucleotidase: surE.
- dCMP => dUMP. dCMP + H2O <=> dUMP + Ammonia (R01663, EC 3.5.4.12). Catalysed by dCMP deaminase: FJR47_00655.
- dCMP => Deoxycytidine. dCMP + H2O <=> Deoxycytidine + Orthophosphate (R01664, EC 3.1.3.5). Catalysed by 5'/3'-nucleotidase: surE.
- 2'-Deoxy-5-hydroxymethylcytidine-5'-diphosphate => 2'-Deoxy-5-hydroxymethylcytidine-5'-triphosphate. 2'-Deoxy-5-hydroxymethylcytidine-5'-diphosphate + ATP <=> 2'-Deoxy-5-hydroxymethylcytidine-5'-triphosphate + ADP (R00139, EC 2.7.4.6). Catalysed by nucleoside-diphosphate kinase: FJR47_08110.
- CTP => dCTP. CTP + Formate <=> dCTP + CO2 + H2O (R11636, EC 1.1.98.6). Catalysed by ribonucleoside-triphosphate reductase (formate): FJR47_05695.
- 2',3'-Cyclic UMP => 3'-UMP. 2',3'-Cyclic UMP + H2O <=> 3'-UMP (R03538, EC 3.1.4.16). Catalysed by 2',3'-cyclic-nucleotide 2'-phosphodiesterase: FJR47_07230.
- 3'-UMP => Uridine. 3'-UMP + H2O <=> Uridine + Orthophosphate (R01877, EC 3.1.3.6). Catalysed by 5'/3'-nucleotidase: surE.
- 2',3'-Cyclic CMP => 3'-CMP. 2',3'-Cyclic CMP + H2O <=> 3'-CMP (R03929, EC 3.1.4.16). Catalysed by 2',3'-cyclic-nucleotide 2'-phosphodiesterase: FJR47_07230.
- 3'-CMP => Cytidine. 3'-CMP + H2O <=> Cytidine + Orthophosphate (R02370, EC 3.1.3.6). Catalysed by 5'/3'-nucleotidase: surE.

Modules complete in this genome:
- Pyrimidine ribonucleotide biosynthesis, UMP => UDP/UTP,CDP/CTP (M00052)
- Deoxyribonucleotide biosynthesis, ADP/GDP/CDP/UDP => dATP/dGTP/dCTP/dUTP (M00053)
